AGORA2 Parabacteroides sp D13: Starch and sucrose metabolism
Organism: Parabacteroides sp D13
22 reactions and 16 genes.
Reactions are grouped by the subsystem they have in other AGORA2 strains.

1. 1,4-beta-D-Glucan glucohydrolase (BGLA), EC 3.2.1.21
   cellobiose + H2O => 2 D-glucose  (cytoplasm)
   Genes: (563193.3.peg.1279 and 563193.3.peg.1280) or 563193.3.peg.2767 or 563193.3.peg.77

2. beta-glucosidase (methyl-alpha-D-glucoside) (MADGBG), EC 3.2.1.21
   H2O + alpha-Methyl-D-glucoside <=> D-glucose + methanol  (cytoplasm)
   Genes: (563193.3.peg.1279 and 563193.3.peg.1280) or 563193.3.peg.2767 or 563193.3.peg.77

3. beta-glucosidase (MBDGBG), EC 3.2.1.21
   H2O + beta-Methylglucoside <=> D-glucose + methanol  (cytoplasm)
   Genes: (563193.3.peg.1279 and 563193.3.peg.1280) or 563193.3.peg.2767 or 563193.3.peg.77

4. Maltodextrin glucosidase (dextrin) (DEXTRINASE), EC 3.2.1.20
   Dextrin + 5 H2O => 6 D-glucose  (cytoplasm)
   Genes: 563193.3.peg.1577

5. beta-fructofuranosidase (FFSD), EC 3.2.1.26
   H2O + Sucrose 6-phosphate => D-Fructose + D-Glucose 6-phosphate  (cytoplasm)
   Genes: 563193.3.peg.190

6. alpha,alpha-trehalose-phosphate synthase (UDP-forming) (TRE6PS), EC 2.4.1.15
   D-Glucose 6-phosphate + UDPglucose => H+ + alpha,alpha-Trehalose 6-phosphate + UDP  (cytoplasm)
   Genes: 563193.3.peg.714

7. trehalose-phosphatase (TRE6PP), EC 3.1.3.12
   H2O + alpha,alpha-Trehalose 6-phosphate => phosphate + Trehalose  (cytoplasm)
   Genes: 563193.3.peg.714

8. Alpha, Alpha-Trehalase (TREH), EC 3.2.1.28
   H2O + Trehalose => 2 D-glucose  (cytoplasm)
   Genes: 563193.3.peg.1030

9. Glycogen phosphorylase (GLCP3), EC 2.4.1.1
   Glycogen + H+ + phosphate <=> D-Glucose 1-phosphate + glycogen(n-1)  (cytoplasm)
   Genes: 563193.3.peg.3169 or 563193.3.peg.343

10. Glucose-1-phosphate cytidylyltransferase (EC 2.7.7.33) (G1PCT)
   CTP + D-Glucose 1-phosphate + H+ <=> CDPglucose + Diphosphate  (cytoplasm)
   Genes: 563193.3.peg.2213

11. Isomaltose 6-alpha-D-glucanohydrolase (ISOMALT), EC 3.2.1.10
   H2O + Isomaltose, Brachiose => 2 D-glucose  (cytoplasm)
   Genes: 563193.3.peg.1577

12. Amylomaltase (maltotriose) (AMALT1), EC 2.4.1.25
   Maltose + maltotriose => D-glucose + Maltotetraose  (cytoplasm)
   Genes: 563193.3.peg.3993

13. Amylomaltase (maltotetraose) (AMALT2), EC 2.4.1.25
   Maltose + Maltotetraose => D-glucose + maltopentaose  (cytoplasm)
   Genes: 563193.3.peg.3993

14. Amylomaltase (maltopentaose) (AMALT3), EC 2.4.1.25
   Maltose + maltopentaose => D-glucose + Maltohexaose  (cytoplasm)
   Genes: 563193.3.peg.3993

15. Amylomaltase (maltohexaose) (AMALT4), EC 2.4.1.25
   Maltose + Maltohexaose => D-glucose + maltoheptaose  (cytoplasm)
   Genes: 563193.3.peg.3993

16. Maltodextrin glucosidase (maltoheptaose) (MLTG5), EC 3.2.1.1
   H2O + maltoheptaose => D-glucose + Maltohexaose  (cytoplasm)
   Genes: 563193.3.peg.1577

17. Maltodextrin glucosidase (maltohexaose) (MLTG4), EC 3.2.1.1
   H2O + Maltohexaose => D-glucose + maltopentaose  (cytoplasm)
   Genes: 563193.3.peg.1577

18. Maltodextrin glucosidase (maltopentaose) (MLTG3), EC 3.2.1.1
   H2O + maltopentaose => D-glucose + Maltotetraose  (cytoplasm)
   Genes: 563193.3.peg.1577

19. Maltodextrin glucosidase (maltotetraose) (MLTG2), EC 3.2.1.1
   H2O + Maltotetraose => D-glucose + maltotriose  (cytoplasm)
   Genes: 563193.3.peg.1577

20. Maltodextrin Glucosidase (Maltotriose) (MLTG1), EC 3.2.1.20
   H2O + maltotriose => D-glucose + Maltose  (cytoplasm)
   Genes: 563193.3.peg.1577

21. Alpha-Glucosidase (MALT), EC 3.2.1.20
   H2O + Maltose => 2 D-glucose  (cytoplasm)
   Genes: 563193.3.peg.13 or 563193.3.peg.1577 or 563193.3.peg.2637 or 563193.3.peg.389

22. maltose O-acetyltransferase (MALTATr), EC 2.3.1.79
   Acetyl-CoA + Maltose <=> Acetyl-maltose + CoA  (cytoplasm)
   Genes: 563193.3.peg.2194